Basal transcription factors - Helicoverpa zea (corn earworm)
KEGG pathway hze03022
Organism: Helicoverpa zea (corn earworm) (Eukaryotes > Animals > Insects > Lepidoptera)
Projected from a reference pathway through KEGG orthologs, so not all of it need apply to this organism.
Class: Genetic Information Processing > Transcription

Genes
TfIIA-L (124635106): transcription initiation factor IIA subunit 1 [K03122]
TfIIA-S (124640142): transcription initiation factor IIA subunit 2 [K03123]
TfIIB (124646033): transcription initiation factor IIB [K03124]
124629822: TATA-box-binding protein-like [K03120]
Tbp (124629946): TATA-box-binding protein [K03120]
Trf2 (124645945): TATA box-binding protein-like 1 isoform X1 [K03120]
Taf1 (124633173): transcription initiation factor TFIID subunit 1 isoform X1 [K03125; EC 2.3.1.48, 2.7.11.1]
Taf2 (124631224): transcription initiation factor TFIID subunit 2 [K03128]
Taf7 (124640091): transcription initiation factor TFIID subunit 7 [K03132]
Taf8 (124636189): transcription initiation factor TFIID subunit 8 [K14649]
Taf3 (124640736): transcription initiation factor TFIID subunit 3 [K14650]
124644082: transcription initiation factor TFIID subunit 10-like [K03134]
wda (124634401): TAF5-like RNA polymerase II p300/CBP-associated factor-associated factor 65 kDa subunit 5L isoform X1 [K03130]
Taf5 (124645693): transcription initiation factor TFIID subunit 5 [K03130]
Taf4 (124644759): transcription initiation factor TFIID subunit 4 isoform X1 [K03129]
Taf12 (124640598): transcription initiation factor TFIID subunit 12 [K03126]
Taf6 (124641804): transcription initiation factor TFIID subunit 6 isoform X1 [K03131]
Taf9 (124638937): transcription initiation factor TFIID subunit 9 [K03133]
Taf11 (124638726): transcription initiation factor TFIID subunit 11 isoform X1 [K03135]
Taf13 (124632119): transcription initiation factor TFIID subunit 13 [K03127]
TfIIEalpha (124630382): general transcription factor IIE subunit 1 [K03136]
TfIIEbeta (124629729): general transcription factor IIE subunit 2 [K03137]
TfIIFalpha (124642963): general transcription factor IIF subunit 1 isoform X1 [K03138]
TfIIFbeta (124646314): general transcription factor IIF subunit 2 [K03139; EC 5.6.2.-]
Tfb1 (124640697): general transcription factor IIH subunit 1 [K03141]
Ssl1 (124637454): general transcription factor IIH subunit 2 [K03142]
Tfb4 (124641799): general transcription factor IIH subunit 3 [K03143]
mrn (124638185): general transcription factor IIH subunit 4 isoform X1 [K03144]
hay (124634883): general transcription and DNA repair factor IIH helicase subunit XPB [K10843; EC 5.6.2.4]
Xpd (124636956): general transcription and DNA repair factor IIH helicase subunit XPD [K10844; EC 5.6.2.3]
Tfb5 (124639015): general transcription factor IIH subunit 5 [K10845]
Cdk7 (124637120): cyclin-dependent kinase 7 [K02202; EC 2.7.11.22, 2.7.11.23]
Mat1 (124642273): CDK-activating kinase assembly factor MAT1 [K10842]
CycH (124640661): cyclin-H [K06634]
